IMP biosynthesis via salvage pathway in Micromonospora pattaloongensis

Class: Purine metabolism. Proteins placed by automatic annotation (unreviewed entries).

Sub-pathway: IMP from hypoxanthine
Step 1 of 1: hypoxanthine phosphoribosyltransferase (EC 2.4.2.8). Genes: SAMN05444365_101752 (A0A1H3HA73)
  GMP + diphosphate = guanine + 5-phospho-alpha-D-ribose 1-diphosphate [RHEA:25424]
  IMP + diphosphate = hypoxanthine + 5-phospho-alpha-D-ribose 1-diphosphate [RHEA:17973]
